EMBL GEMs Rhodoferax ferrireducens T118 DSM 15236: Tyrosine, Tryptophan, and Phenylalanine Metabolism
Organism: Rhodoferax ferrireducens T118 DSM 15236
22 reactions and 31 genes.
The model file names no subsystems; reactions are grouped by the subsystem or pathway that their identifiers have in BiGG, VMH, KEGG or MetaCyc, so a group may be only a fragment of its pathway.

- D-Erythrose 4-phosphate + H2O + Phosphoenolpyruvate -> 2-Dehydro-3-deoxy-D-arabino-heptonate 7-phosphate + Phosphate in the cytosol. 3-deoxy-D-arabino-heptulosonate 7-phosphate synthetase (EC 2.5.1.54), encoded by WP_011462807.1 or WP_011465639.1.
- 2-Dehydro-3-deoxy-D-arabino-heptonate 7-phosphate -> 3-Dehydroquinate + Phosphate in the cytosol. 3-dehydroquinate synthase (EC 4.2.3.4), encoded by WP_011462549.1 or WP_011463549.1 or WP_011465203.1.
- 3-Dehydroquinate -> 3-Dehydroshikimate + H2O in the cytosol. 3-dehydroquinate dehydratase, irreversible (EC 4.2.1.10), encoded by WP_011464666.1.
- 3-Dehydroshikimate + H+ + NADPH <-> NADP+ + Shikimate in the cytosol. Shikimate dehydrogenase (EC 1.1.1.282), encoded by WP_011465685.1.
- ATP + Shikimate -> ADP + H+ + Shikimate 5-phosphate in the cytosol. Shikimate kinase (EC 2.7.1.71), encoded by WP_011462549.1 or WP_011465202.1.
- Phosphoenolpyruvate + Shikimate 5-phosphate <-> 5-O-(1-Carboxyvinyl)-3-phosphoshikimate + Phosphate in the cytosol. 3-phosphoshikimate 1-carboxyvinyltransferase (EC 2.5.1.19), encoded by WP_011463867.1 or WP_011463868.1.
- 5-O-(1-Carboxyvinyl)-3-phosphoshikimate -> Chorismate + Phosphate in the cytosol. Chorismate synthase (EC 4.2.3.5), encoded by WP_011465433.1.
- Chorismate + L-Glutamine -> Anthranilate + L-Glutamate + H+ + Pyruvate in the cytosol. Anthranilate synthase (EC 4.1.3.27), encoded by WP_011465871.1 and WP_011465873.1.
- Anthranilate + 5-Phospho-alpha-D-ribose 1-diphosphate -> Diphosphate + N-(5-Phospho-D-ribosyl)anthranilate in the cytosol. Anthranilate phosphoribosyltransferase (EC 2.4.2.18), encoded by WP_011465159.1 or WP_011465869.1.
- N-(5-Phospho-D-ribosyl)anthranilate -> 1-(2-Carboxyphenylamino)-1-deoxy-D-ribulose 5-phosphate in the cytosol. Phosphoribosylanthranilate isomerase (irreversible) (EC 5.3.1.24), encoded by WP_011464086.1.
- 1-(2-Carboxyphenylamino)-1-deoxy-D-ribulose 5-phosphate + H+ -> C'-(3-Indolyl)-glycerol 3-phosphate + CO2 + H2O in the cytosol. Indole-3-glycerol-phosphate synthase (EC 4.1.1.48), encoded by WP_011465868.1.
- C'-(3-Indolyl)-glycerol 3-phosphate + L-Serine -> Glyceraldehyde 3-phosphate + H2O + L-Tryptophan in the cytosol. Tryptophan synthase (indoleglycerol phosphate) (EC 4.2.1.20), encoded by (WP_011463630.1 and WP_011464084.1) or (WP_011464084.1 and WP_011464085.1).
- H2O + L-Tryptophan <-> Indole + Ammonium + Pyruvate in the cytosol. Tryptophanase (L-tryptophan) (EC 4.1.99.1), encoded by WP_011464760.1.
- Indole + L-Serine -> H2O + L-Tryptophan in the cytosol. Tryptophan synthase (indole) (EC 4.2.1.20), encoded by WP_011463630.1 or WP_011464085.1.
- C'-(3-Indolyl)-glycerol 3-phosphate -> Glyceraldehyde 3-phosphate + Indole in the cytosol. Tryptophan synthase (indoleglycerol phosphate) (EC 4.2.1.20), encoded by WP_011464084.1.
- 2-Oxoglutarate + L-Phenylalanine <-> L-Glutamate + Phenylpyruvate in the cytosol. Phenylalanine transaminase (EC 2.6.1.9), encoded by WP_011462831.1 or WP_011462915.1 or WP_011463202.1 or WP_011464403.1 or WP_011464466.1 or WP_011464890.1 or WP_011465224.1 or WP_011465992.1.
- 2-Oxoglutarate + L-Tyrosine <-> 3-(4-Hydroxyphenyl)pyruvate + L-Glutamate in the cytosol. Tyrosine transaminase (EC 2.6.1.1, 2.6.1.5, 2.6.1.57), encoded by WP_011462915.1 or WP_011463202.1 or WP_011464403.1 or WP_011464466.1 or WP_011465224.1.
- 3-(4-Hydroxyphenyl)pyruvate + CoA + Ferredoxin (oxidized form 4:2) <-> CO2 + H+ + 4 Hydroxyphenylacetyl CoA C29H42N7O18P3S + Ferredoxin (reduced form 4:2) in the cytosol. Indolepyruvate ferredoxin oxidoreductase (hydroxyphenylpyvurate), no gene assigned.
- Chorismate -> Prephenate in the cytosol. Chorismate mutase (EC 5.4.99.5), encoded by WP_011463869.1.
- NAD+ + Prephenate -> 3-(4-Hydroxyphenyl)pyruvate + CO2 + NADH in the cytosol. Prephenate dehydrogenase (EC 1.3.1.12), encoded by WP_011463868.1.
- H+ + Prephenate -> CO2 + H2O + Phenylpyruvate in the cytosol. Prephenate dehydratase (EC 4.2.1.91), encoded by WP_011463869.1.
- H+ + Indolepyruvate <-> CO2 + Indole 3 acetaldehyde in the cytosol. Indole 3 pyruvate decarboxylase (EC 4.1.1.74), encoded by WP_011462843.1.